Gluconeogenesis in Alterirhizorhabdus solaris

Class: Carbohydrate biosynthesis. Proteins placed by automatic annotation (unreviewed entries).

Member: phosphoenolpyruvate carboxykinase (GTP) (EC 4.1.1.32). Genes: pckG (FOY91_06980, A0A558R7Y4)
  oxaloacetate + GTP = phosphoenolpyruvate + GDP + CO2 [RHEA:10388]
Member: glucose-6-phosphate isomerase (EC 5.3.1.9). Genes: pgi (FOY91_09425, A0A558R5G2)
  alpha-D-glucose 6-phosphate = beta-D-fructose 6-phosphate [RHEA:11816]
Member: triose-phosphate isomerase (EC 5.3.1.1). Genes: tpiA (FOY91_18625, A0A558QU41)
  D-glyceraldehyde 3-phosphate = dihydroxyacetone phosphate [RHEA:18585]
